Aggrephagy

Organism: Bos taurus
Source: Reactome R-BTA-9646399; GO: aggrephagy (GO:0035973)

Inferred computationally, by protein orthology, from the curated human pathway; names of forms and residue numbers follow that pathway's proteins.

Evidence (PubMed): 12010457

Parent pathway: Selective autophagy

Steps, following the curated links (steps without a link are placed after those that make their inputs):

(1) Parkin binds Ub:UBE2N:UBE2V1
Reaction: PRKN + Ub:UBE2N:UBE2V1 → Ub:UBE2N:UBE2V1:PRKN
Compartment: cytosol
Where:
  Ub:UBE2N:UBE2V1 = complex of ubiquitin, UBE2N:UBE2V1
  ubiquitin = any of UBB(1-76), UBA52(1-76), RPS27A(1-76), UBC(1-76)
  UBE2N:UBE2V1 = complex of UBE2N, UBE2V1
  Ub:UBE2N:UBE2V1:PRKN = complex of PRKN, Ub:UBE2N:UBE2V1
Evidence (PubMed): 17846173
Followed by: step 2

(2) Misfolded proteins bind PRKN:UBE2N:UBE2V1:Ub
Reaction: Ub:UBE2N:UBE2V1:PRKN + Misfolded Proteins → Misfolded proteins:PRKN:UBE2N:UBE2V1:Ub
Compartment: cytosol
Where:
  Misfolded Proteins = any of Misfolded cilia proteins, Misfolded PARK7
  Misfolded cilia proteins = any of Misfolded ARL13B, Misfolded CETN1, IFT88, PCNT
  Misfolded PARK7: with L-leucine 166 mutated
  Misfolded proteins:PRKN:UBE2N:UBE2V1:Ub = complex of Ub:UBE2N:UBE2V1:PRKN, Misfolded Proteins
Evidence (PubMed): 17846173
Followed by: step 3

(3) Parkin transfers Ub to misfolded proteins
Reaction: Misfolded proteins:PRKN:UBE2N:UBE2V1:Ub → Ub:Misfolded proteins:PRKN:UBE2N:UBE2V1
Compartment: cytosol
Where:
  Ub:Misfolded proteins:PRKN:UBE2N:UBE2V1 = complex of Ub-Misfolded Proteins, UBE2N:UBE2V1:PRKN
  Ub-Misfolded Proteins = any of Ub-Misfolded cilia proteins, Ub-misfolded nascent CFTR, Ub-Misfolded PARK7
  Ub-Misfolded cilia proteins = any of Ub-Misfolded ARL13B, Ub-Misfolded CETN1, Ub-Misfolded IFT88, Ub-Misfolded PCNT
  Ub-Misfolded ARL13B: with ubiquitinylated lysine
  Ub-Misfolded CETN1: with ubiquitinylated lysine
  Ub-Misfolded IFT88: with ubiquitinylated lysine
  Ub-Misfolded PCNT: with ubiquitinylated lysine
  Ub-misfolded nascent CFTR = complex of CFTR, ubiquitin
  Ub-Misfolded PARK7: with ubiquitinylated lysine, L-leucine 166 mutated
  UBE2N:UBE2V1:PRKN = complex of PRKN, UBE2N:UBE2V1
Evidence (PubMed): 17846173
Followed by: step 4

(4) Ub:misfolded proteins polymerize to PolyUb:misfolded proteins
Reaction: Ub:Misfolded proteins:PRKN:UBE2N:UBE2V1 → PolyUb:Misfolded proteins:PRKN:UBE2N:UBE2V1
Compartment: cytosol
Where:
  PolyUb:Misfolded proteins:PRKN:UBE2N:UBE2V1 = complex of UBE2N:UBE2V1:PRKN, PolyUb-Misfolded Proteins
  PolyUb-Misfolded Proteins = any of PolyUb-Misfolded cilia proteins, Ub-misfolded nascent CFTR, PolyUb-Misfolded PARK7
  PolyUb-Misfolded cilia proteins = any of PolyUb-Misfolded ARL13B, PolyUb-Misfolded CETN1, PolyUb-Misfolded IFT88, PolyUb-Misfolded PCNT
  PolyUb-Misfolded ARL13B: with ubiquitinylated lysine
  PolyUb-Misfolded CETN1: with ubiquitinylated lysine
  PolyUb-Misfolded IFT88: with ubiquitinylated lysine
  PolyUb-Misfolded PCNT: with ubiquitinylated lysine
  PolyUb-Misfolded PARK7: with ubiquitinylated lysine, L-leucine 166 mutated
Evidence (PubMed): 17846173
Followed by: step 5

(5) PolyUb:misfolded proteins dissociate from PRKN:UBE2N:UBE2V1
Reaction: PolyUb:Misfolded proteins:PRKN:UBE2N:UBE2V1 → UBE2N:UBE2V1:PRKN + PolyUb-Misfolded Proteins
Compartment: cytosol
Evidence (PubMed): 17846173

(6) PolyUb-Misfolded Proteins:HDAC6 bind dynein motor
Reaction: PolyUb-Misfolded Proteins:HDAC6 + Dynein complex → PolyUb-Misfolded Proteins:HDAC6:Dynein complex
Compartment: cytosol
Where:
  PolyUb-Misfolded Proteins:HDAC6 = complex of HDAC6, PolyUb-Misfolded Proteins
  Dynein complex = complex of 2 DLIs, 2 DLCs, 2 DYNC1I1, DHC dimer
  DLIs = any of DYNC1LI2, DYNC1LI1
  DLCs = any of DYNLL1, DYNLL2
  DHC dimer = complex of 2 DYNC1H1
  PolyUb-Misfolded Proteins:HDAC6:Dynein complex = complex of PolyUb-Misfolded Proteins:HDAC6, Dynein complex
Evidence (PubMed): 14675537

(7) PolyUb-Misfolded proteins bind vimentin to form aggresome
Reaction: PolyUb-Misfolded Proteins:HDAC6:Microtubule:Dynein complex + Poly-vimentin → Poly-vimentin:PolyUb-Misfolded Proteins:HDAC6:Microtubule:Dynein complex
Compartment: microtubule organizing center
Where:
  PolyUb-Misfolded Proteins:HDAC6:Microtubule:Dynein complex = complex of PolyUb-Misfolded Proteins:HDAC6:Dynein complex, Microtubule
  Microtubule = complex of 13 Microtubule protofilament
  Poly-vimentin:PolyUb-Misfolded Proteins:HDAC6:Microtubule:Dynein complex = complex of PolyUb-Misfolded Proteins:HDAC6:Microtubule:Dynein complex, Poly-vimentin
Evidence (PubMed): 9864362

Members (20): ARL13B, CETN1, CFTR, DYNC1H1, DYNC1I1, DYNC1LI1, DYNC1LI2, DYNLL1, DYNLL2, HDAC6, IFT88, PARK7, PCNT, PRKN, RPS27A, UBA52, UBB, UBC, UBE2N, UBE2V1